Organism: Spirodela polyrhiza
Source: MapMan bin assignment (PLAZA 5.0)

Genes assigned to this bin (2):
- Spipo15G0004700
- Spipo4G0020000

MapMan bin: Protein biosynthesis > ribosome biogenesis > large ribosomal subunit (LSU) > LSU proteome > component RPL27a
Identifier: 17.1.2.1.28
Parent bin: Protein biosynthesis > ribosome biogenesis > large ribosomal subunit (LSU) > LSU proteome
